Tetrahydrofolate biosynthesis in Christiangramia flava JLT2011

Class: Cofactor biosynthesis. Proteins placed by automatic annotation (unreviewed entries).

Sub-pathway: 2-amino-4-hydroxy-6-hydroxymethyl-7,8-dihydropteridine diphosphate from 7,8-dihydroneopterin triphosphate
Step 3 of 4: dihydroneopterin aldolase (EC 4.1.2.25). Genes: GRFL_1382 (A0A1L7I3C6)
  7,8-dihydroneopterin = 6-hydroxymethyl-7,8-dihydropterin + glycolaldehyde [RHEA:10540]

Sub-pathway: 5,6,7,8-tetrahydrofolate from 7,8-dihydrofolate
Step 1 of 1: dihydrofolate reductase (EC 1.5.1.3). Genes: GRFL_2064 (A0A1L7I5A6)
  (6S)-5,6,7,8-tetrahydrofolate + NADP(+) = 7,8-dihydrofolate + NADPH + H(+) [RHEA:15009]

Not placed at a step:
Other members. Genes: GRFL_2035 (A0A1L7I560)
